Organism: Microcella alkalica. Proteins placed by automatic annotation (unreviewed entries).

Sub-pathway: 5-phospho-alpha-D-ribose 1-diphosphate from D-ribose 5-phosphate (route I)
Step 1 of 1: ribose-phosphate diphosphokinase (EC 2.7.6.1). Genes: prs (FHX53_001515, A0A839E9S8)
  D-ribose 5-phosphate + ATP = 5-phospho-alpha-D-ribose 1-diphosphate + AMP + H(+) [RHEA:15609]

Pathway: 5-phospho-alpha-D-ribose 1-diphosphate biosynthesis (metabolic intermediate biosynthesis) in Microcella alkalica.
